Tetrahydrofolate interconversion in Flagellimonas olearia

Class: One-carbon metabolism. Proteins placed by automatic annotation (unreviewed entries).

Member: glycine hydroxymethyltransferase (EC 2.1.2.1). Genes: glyA (DN53_01235, A0A444VQA7)
  (6R)-5,10-methylene-5,6,7,8-tetrahydrofolate + glycine + H2O = (6S)-5,6,7,8-tetrahydrofolate + L-serine [RHEA:15481]
Member: methylenetetrahydrofolate reductase (NADH) (EC 1.5.1.54); methylenetetrahydrofolate reductase [NAD(P)H] (EC 1.5.1.20). Genes: DN53_15860 (A0A444VK09)
  (6S)-5-methyl-5,6,7,8-tetrahydrofolate + NAD(+) = (6R)-5,10-methylene-5,6,7,8-tetrahydrofolate + NADH + H(+) [RHEA:19821]
Member: methenyltetrahydrofolate cyclohydrolase (EC 3.5.4.9); methylenetetrahydrofolate dehydrogenase (NADP(+)) (EC 1.5.1.5). Genes: folD (DN53_04965, A0A444VRX4)
  (6R)-5,10-methenyltetrahydrofolate + H2O = (6R)-10-formyltetrahydrofolate + H(+) [RHEA:23700]
  (6R)-5,10-methylene-5,6,7,8-tetrahydrofolate + NADP(+) = (6R)-5,10-methenyltetrahydrofolate + NADPH [RHEA:22812]
